Urate degradation in Nocardioides euryhalodurans

Class: Purine metabolism. Proteins placed by automatic annotation (unreviewed entries).

Sub-pathway: (S)-allantoin from urate
Step 1 of 3: factor independent urate hydroxylase (EC 1.7.3.3). Genes: pucL (EXE57_07460, A0A4P7GJH1)
  urate + O2 + H2O = 5-hydroxyisourate + H2O2 [RHEA:21368]
